L-methionine biosynthesis via de novo pathway in Rhodococcus coprophilus

Class: Amino-acid biosynthesis. Proteins placed by automatic annotation (unreviewed entries).

Sub-pathway: L-homocysteine from O-succinyl-L-homoserine
Step 1 of 1. Genes: metZ (NCTC10994_03400, A0A2X4UDK3)
  O-succinyl-L-homoserine + hydrogen sulfide = L-homocysteine + succinate [RHEA:27826]

Sub-pathway: L-homoserine from L-aspartate
Step 1 of 3: aspartate kinase (EC 2.7.2.4). Genes: lysC (NCTC10994_02293, A0A2X4U0F8)
  L-aspartate + ATP = 4-phospho-L-aspartate + ADP [RHEA:23776]
Step 2 of 3: aspartate-semialdehyde dehydrogenase (EC 1.2.1.11). Genes: asd (NCTC10994_02292, A0A2X4UB84)
  L-aspartate 4-semialdehyde + phosphate + NADP(+) = 4-phospho-L-aspartate + NADPH + H(+) [RHEA:24284]
Step 3 of 3: homoserine dehydrogenase (EC 1.1.1.3). Genes: thrA (NCTC10994_01182, A0A2X4WRS7)
  L-homoserine + NAD(+) = L-aspartate 4-semialdehyde + NADH + H(+) [RHEA:15757]
  L-homoserine + NADP(+) = L-aspartate 4-semialdehyde + NADPH + H(+) [RHEA:15761]

Sub-pathway: L-methionine from L-homocysteine (MetH route)
Step 1 of 1: methionine synthase (EC 2.1.1.13). Genes: metH (NCTC10994_00449, A0A2X4U0Y4)
  (6S)-5-methyl-5,6,7,8-tetrahydrofolate + L-homocysteine = (6S)-5,6,7,8-tetrahydrofolate + L-methionine [RHEA:11172]

Sub-pathway: O-acetyl-L-homoserine from L-homoserine
Step 1 of 1: homoserine O-acetyltransferase (EC 2.3.1.31). Genes: metX (NCTC10994_03830, A0A2X4UY84)
  L-homoserine + acetyl-CoA = O-acetyl-L-homoserine + CoA [RHEA:13701]

Not placed at a step:
Other members. Genes: metE1 (NCTC10994_03498, A0A2X4UVT0)
